Pathway: Folate transport and metabolism - Marinomonas mediterranea
KEGG pathway mme04981
Organism: Marinomonas mediterranea (Prokaryotes > Bacteria > other Gammaproteobacteria > Marinomonas)
Derived from the reference map by orthology, which does not show that the pathway is active here.
Only part of this genome's gene assignments is listed here.
Class: Organismal Systems > Digestive system

Genes:
  Marme_0712: Dihydrofolate reductase [K00287; EC 1.5.1.3]
  Marme_0711: Thymidylate synthase [K00560; EC 2.1.1.45]
  Marme_2177: Glycine hydroxymethyltransferase [K00600; EC 2.1.2.1]
